# Cell wall organisation > pectin > rhamnogalacturonan II > biosynthesis > 2-keto-3-deoxymanno-octulosonic acid (KDO) biosynthesis > CMP-KDO synthetase

Organism: Cucumis sativus
Source: MapMan bin assignment (MapMan store resource 536)

Genes assigned to this bin (1):
- csav3_3g006290

Identifier: 21.3.3.1.2.3
Parent bin: Cell wall organisation > pectin > rhamnogalacturonan II > biosynthesis > 2-keto-3-deoxymanno-octulosonic acid (KDO) biosynthesis
